L-lysine biosynthesis via DAP pathway in Phenylobacterium soli

Class: Amino-acid biosynthesis. Proteins placed by automatic annotation (unreviewed entries).

Sub-pathway: (S)-tetrahydrodipicolinate from L-aspartate
Step 1 of 4: aspartate kinase (EC 2.7.2.4). Genes: DJ017_08650 (A0A328AP08)
  L-aspartate + ATP = 4-phospho-L-aspartate + ADP [RHEA:23776]
Step 2 of 4: aspartate-semialdehyde dehydrogenase (EC 1.2.1.11). Genes: asd (DJ017_03515, A0A328AGF0), asd (DJ017_05035, A0A328AGS2)
  L-aspartate 4-semialdehyde + phosphate + NADP(+) = 4-phospho-L-aspartate + NADPH + H(+) [RHEA:24284]
Step 3 of 4: 4-hydroxy-tetrahydrodipicolinate synthase (EC 4.3.3.7). Genes: dapA (DJ017_09220, A0A328AJA1), dapA (DJ017_13875, A0A328AKP1)
  L-aspartate 4-semialdehyde + pyruvate = (2S,4S)-4-hydroxy-2,3,4,5-tetrahydrodipicolinate + H2O + H(+) [RHEA:34171]
Step 4 of 4: 4-hydroxy-tetrahydrodipicolinate reductase (EC 1.17.1.8). Genes: dapB (DJ017_02685, A0A328AKW6)
  (S)-2,3,4,5-tetrahydrodipicolinate + NADP(+) + H2O = (2S,4S)-4-hydroxy-2,3,4,5-tetrahydrodipicolinate + NADPH + H(+) [RHEA:35331]
  (S)-2,3,4,5-tetrahydrodipicolinate + NAD(+) + H2O = (2S,4S)-4-hydroxy-2,3,4,5-tetrahydrodipicolinate + NADH + H(+) [RHEA:35323]

Sub-pathway: LL-2,6-diaminopimelate from (S)-tetrahydrodipicolinate (succinylase route)
Step 1 of 3: 2,3,4,5-tetrahydropyridine-2,6-dicarboxylate N-succinyltransferase (EC 2.3.1.117). Genes: dapD (DJ017_05245, A0A328AHH0)
  (S)-2,3,4,5-tetrahydrodipicolinate + succinyl-CoA + H2O = (S)-2-succinylamino-6-oxoheptanedioate + CoA [RHEA:17325]
Step 3 of 3: succinyl-diaminopimelate desuccinylase (EC 3.5.1.18). Genes: dapE (DJ017_05235, A0A328AHH8)
  N-succinyl-(2S,6S)-2,6-diaminopimelate + H2O = (2S,6S)-2,6-diaminopimelate + succinate [RHEA:22608]

Sub-pathway: DL-2,6-diaminopimelate from LL-2,6-diaminopimelate
Step 1 of 1: diaminopimelate epimerase (EC 5.1.1.7). Genes: dapF (DJ017_03665, A0A328AHZ9)
  (2S,6S)-2,6-diaminopimelate = meso-2,6-diaminopimelate [RHEA:15393]

Sub-pathway: L-lysine from DL-2,6-diaminopimelate
Step 1 of 1: diaminopimelate decarboxylase (EC 4.1.1.20). Genes: lysA (DJ017_18660, A0A328AB86)
  meso-2,6-diaminopimelate + H(+) = L-lysine + CO2 [RHEA:15101]
